MapMan bin: Cell cycle organisation > mitosis and meiosis > sister chromatid separation > cohesin regulator complex
Species: Secale cereale
Database: MapMan bin assignment (PLAZA 5.0)
Identifier: 13.3.4.1
Parent bin: Cell cycle organisation > mitosis and meiosis > sister chromatid separation
Child terms with annotated genes: Cell cycle organisation > mitosis and meiosis > sister chromatid separation > cohesin regulator complex > component SMC1/TTN8 (1); Cell cycle organisation > mitosis and meiosis > sister chromatid separation > cohesin regulator complex > component SMC3/TTN7 (1); Cell cycle organisation > mitosis and meiosis > sister chromatid separation > cohesin regulator complex > mitotic-specific Kleisin-type component SCC1 (3); Cell cycle organisation > mitosis and meiosis > sister chromatid separation > cohesin regulator complex > meiotic-specific Kleisin-type component SYN1 (2); Cell cycle organisation > mitosis and meiosis > sister chromatid separation > cohesin regulator complex > component SCC3 (1)

Cell cycle organisation > mitosis and meiosis > sister chromatid separation > cohesin regulator complex > component SMC1/TTN8 (1):
- GWHGASIY039184

Cell cycle organisation > mitosis and meiosis > sister chromatid separation > cohesin regulator complex > component SMC3/TTN7 (1):
- GWHGASIY005495

Cell cycle organisation > mitosis and meiosis > sister chromatid separation > cohesin regulator complex > mitotic-specific Kleisin-type component SCC1 (3):
GWHGASIY009375, GWHGASIY016980, GWHGASIY027273

Cell cycle organisation > mitosis and meiosis > sister chromatid separation > cohesin regulator complex > meiotic-specific Kleisin-type component SYN1 (2):
GWHGASIY003926, GWHGASIY005372

Cell cycle organisation > mitosis and meiosis > sister chromatid separation > cohesin regulator complex > component SCC3 (1):
- GWHGASIY019694
